Organism: Mariniblastus fucicola FC18, genome GCF_008087665.1 (Planctomycetota); 5 of 7 orthologous groups of one pathway present.

- PncA, Ureidoacrylate amidohydrolase (COG1335; EC 3.5.1.110): MFFC18_RS07520 (WP_075085402.1, 185 aa), MFFC18_RS16200 (WP_202907592.1, 201 aa)
- RidA, Enamine deaminase RidA (COG0251; EC 3.5.99.10): MFFC18_RS07810 (WP_075085639.1, 154 aa), MFFC18_RS17160 (WP_084417386.1, 138 aa), MFFC18_RS17710 (WP_075083024.1, 136 aa)
- NfnB, Malonic semialdehyde reductase (COG0778; EC 1.1.1.298): MFFC18_RS00200 (WP_084417310.1, 342 aa), MFFC18_RS05880 (WP_075081640.1, 222 aa), MFFC18_RS11870 (WP_075084593.1, 231 aa), MFFC18_RS20965 (WP_075083925.1, 221 aa), MFFC18_RS23090 (WP_075082783.1, 205 aa)
- YdfG, 3-hydroxy acid dehydrogenase (COG4221; 1.1.1.298;EC 1.1.1.381): MFFC18_RS14560 (WP_075083303.1, 239 aa), MFFC18_RS19000 (WP_075084641.1, 234 aa)
- RutF, NADH-flavin reductase (COG1853; EC 1.5.1.42): MFFC18_RS14475 (WP_075083288.1, 204 aa)
Not found in this genome: SsuD (COG2141), UraA (COG2233)

Pathway or system: Pyrimidine degradation.
